Organism: Calidithermus terrae. Proteins placed by automatic annotation (unreviewed entries).

Sub-pathway: L-homocysteine from S-adenosyl-L-homocysteine
Step 1 of 1: adenosylhomocysteinase (EC 3.13.2.1). Genes: ahcY (Mterra_00343, A0A399F2W5)
  S-adenosyl-L-homocysteine + H2O = L-homocysteine + adenosine [RHEA:21708]

Pathway: L-homocysteine biosynthesis (amino-acid biosynthesis) in Calidithermus terrae.
